Isopentenyl diphosphate biosynthesis via DXP pathway in Microbacterium saperdae

Class: Isoprenoid biosynthesis. Proteins placed by automatic annotation (unreviewed entries).

Sub-pathway: isopentenyl diphosphate from 1-deoxy-D-xylulose 5-phosphate
Step 1 of 6: 1-deoxy-D-xylulose-5-phosphate reductoisomerase (EC 1.1.1.267). Genes: dxr (FB560_2160, A0A543BNU8)
  2-C-methyl-D-erythritol 4-phosphate + NADP(+) = 1-deoxy-D-xylulose 5-phosphate + NADPH + H(+) [RHEA:13717]
Step 3 of 6: 4-(cytidine 5'-diphospho)-2-C-methyl-D-erythritol kinase (EC 2.7.1.148). Genes: ispE (FB560_0882, A0A543BKE4)
  4-CDP-2-C-methyl-D-erythritol + ATP = 4-CDP-2-C-methyl-D-erythritol 2-phosphate + ADP + H(+) [RHEA:18437]
Step 4 of 6: 2-C-methyl-D-erythritol 2,4-cyclodiphosphate synthase (EC 4.6.1.12); 2-C-methyl-D-erythritol 4-phosphate cytidylyltransferase (EC 2.7.7.60). Genes: ispDF (FB560_0718, A0A543BJX7)
  4-CDP-2-C-methyl-D-erythritol 2-phosphate = 2-C-methyl-D-erythritol 2,4-cyclic diphosphate + CMP [RHEA:23864]
  2-C-methyl-D-erythritol 4-phosphate + CTP + H(+) = 4-CDP-2-C-methyl-D-erythritol + diphosphate [RHEA:13429]
Step 5 of 6: (E)-4-hydroxy-3-methylbut-2-enyl-diphosphate synthase (flavodoxin) (EC 1.17.7.3). Genes: ispG (FB560_2154, A0A543BNT7)
  (2E)-4-hydroxy-3-methylbut-2-enyl diphosphate + oxidized [flavodoxin] + H2O + 2 H(+) = 2-C-methyl-D-erythritol 2,4-cyclic diphosphate + reduced [flavodoxin] [RHEA:43604]
Step 6 of 6: 4-hydroxy-3-methylbut-2-enyl diphosphate reductase (EC 1.17.7.4). Genes: ispH (FB560_2447, A0A543BPQ5)
  isopentenyl diphosphate + 2 oxidized [2Fe-2S]-[ferredoxin] + H2O = (2E)-4-hydroxy-3-methylbut-2-enyl diphosphate + 2 reduced [2Fe-2S]-[ferredoxin] + 2 H(+) [RHEA:24488]
  dimethylallyl diphosphate + 2 oxidized [2Fe-2S]-[ferredoxin] + H2O = (2E)-4-hydroxy-3-methylbut-2-enyl diphosphate + 2 reduced [2Fe-2S]-[ferredoxin] + 2 H(+) [RHEA:24825]
